Gluconeogenesis in Etheostoma spectabile

Class: Carbohydrate biosynthesis. Proteins placed by automatic annotation (unreviewed entries).

Member: phosphoenolpyruvate carboxykinase (GTP) (EC 4.1.1.32). Genes: FQN60_009379 (A0A5J5DJ02)
  oxaloacetate + GTP = phosphoenolpyruvate + GDP + CO2 [RHEA:10388]
  L-seryl-[protein] + GTP = O-phospho-L-seryl-[protein] + GDP + H(+) [RHEA:64020]
Member: fructose-bisphosphatase (EC 3.1.3.11). Genes: FQN60_008146 (A0A5J5CYF9), FQN60_017951 (A0A5J5DGK2), FQN60_017952 (A0A5J5DGM7)
  beta-D-fructose 1,6-bisphosphate + H2O = beta-D-fructose 6-phosphate + phosphate [RHEA:11064]
Member: glucose-6-phosphatase (EC 3.1.3.9). Genes: FQN60_002862 (A0A5J5CMT9), FQN60_004447 (A0A5J5CXY6)
  D-glucose 6-phosphate + H2O = D-glucose + phosphate [RHEA:16689]
Member: triose-phosphate isomerase (EC 5.3.1.1); methylglyoxal synthase (EC 4.2.3.3). Genes: FQN60_007885 (A0A5J5D0P3)
  D-glyceraldehyde 3-phosphate = dihydroxyacetone phosphate [RHEA:18585]
  dihydroxyacetone phosphate = methylglyoxal + phosphate [RHEA:17937]
Other members. Genes: FQN60_002865 (A0A5J5CHH7), FQN60_013881 (A0A5J5CJL0), FQN60_002901 (A0A5J5CLX6)
